A KEGG organism pathway
Organism: Aliiglaciecola sp. LCG003 (Prokaryotes > Bacteria > other Gammaproteobacteria > Aliiglaciecola)
Projected from a reference pathway through KEGG orthologs, so not all of it need apply to this organism.

Interactions and regulation (reference wiring, genes placed by orthology):
  Orthophosphate is linked to phoR (relation type not given).
  phoR activates phoB by phosphorylation.
  phoB induces expression of QR722_06260 [ALP]/QR722_06265 [ALP]/QR722_14025 [ALP].
  Magnesium cation is linked to QR722_07355 [phoQ] (relation type not given).
  QR722_07355 [phoQ] activates QR722_07360 [phoP] by phosphorylation.
  Polymyxin B is linked to QR722_07355 [phoQ] (relation type not given).
  Potassium cation is linked to envZ (relation type not given).
  envZ activates ompR by phosphorylation.
  QR722_03035 [cpxA] activates QR722_03030 [cpxR] by phosphorylation.
  QR722_03030 [cpxR] induces expression of QR722_16145 [degP].
  csrA induces expression of QR722_02850 [barA].
  QR722_02850 [barA] activates uvrY by phosphorylation.
  L-Noradrenaline/L-Adrenaline activates QR722_06945 [qseC]/QR722_18335 [qseC].
  QR722_06945 [qseC]/QR722_18335 [qseC] activates QR722_06940 [qseB] by phosphorylation.
  QR722_06940 [qseB] induces expression of QR722_05835 [fliC] group (QR722_05835 [fliC], QR722_05840 [fliC], QR722_05845 [fliC], QR722_05855 [fliC], QR722_06055 [fliC]), QR722_13755 [fliA] and pomA.
  Ubiquinone/Menaquinone/2-Demethylmenaquinone inhibits arcB.
  arcB activates arcA by phosphorylation.
  glnD activates QR722_05420 [glnB]/QR722_06555 [glnB].
  QR722_05420 [glnB]/QR722_06555 [glnB] activates glnL.
  glnL activates glnG by phosphorylation.
  glnG induces expression of glnA.
  Nitrogen is linked to glnL (relation type not given).
  Succinate/(S)-Malate/L-Aspartate is linked to QR722_04715 [dctB] (relation type not given).
  QR722_04715 [dctB] activates QR722_04720 [dctD] by phosphorylation.
  L-Noradrenaline/L-Adrenaline is linked to QR722_06945 [qseC]/QR722_18335 [qseC] (relation type not given).
  QR722_06945 [qseC]/QR722_18335 [qseC] indirectly activates QR722_12295 [glrK].
  QR722_12295 [glrK] activates the complex of QR722_12285 [glrR] + QR722_16225 [rpoN] by phosphorylation.
  The complex of QR722_13740 [cheA] + QR722_03100 [aer] group (QR722_03100 [aer], QR722_01600 [mcp], QR722_02405 [mcp], QR722_03445 [mcp], QR722_03880 [mcp], QR722_04785 [mcp], QR722_08510 [mcp], QR722_11665 [mcp], QR722_12365 [mcp], QR722_12455 [mcp], QR722_14585 [mcp]) + QR722_13720 [cheW]/QR722_13725 [cheW] activates cheY/QR722_03635 [cheY]/QR722_12345 [cheY], QR722_13735 [cheB]/QR722_17860 [cheBR] and QR722_05765 [cheV]/QR722_14030 [cheV] by phosphorylation.
  QR722_13735 [cheB]/QR722_17860 [cheBR] inhibits QR722_03100 [aer] group by demethylation.
  QR722_05770 [cheR]/QR722_17860 [cheBR] activates QR722_03100 [aer] group by methylation.
  Oxygen is linked to QR722_09920 [fixL] (relation type not given).
  QR722_06060 [flrA] induces expression of QR722_06065 [flrB].
  QR722_06065 [flrB] activates QR722_06070 [flrC] by phosphorylation.
  QR722_16225 [rpoN] induces expression of QR722_06065 [flrB].
  QR722_12330 [hsbR] inhibits QR722_12335 [hsbA] by phosphorylation.
  QR722_12335 [hsbA] inhibits flgM.
  flgM inhibits QR722_13755 [fliA].

Genes:
  phoR (QR722_15710): phosphate regulon sensor histidine kinase PhoR [K07636; EC 2.7.13.3]
  phoB (QR722_15715): phosphate regulon transcriptional regulator PhoB [K07657]
  QR722_06260: alkaline phosphatase [K01077; EC 3.1.3.1]
  QR722_06265: alkaline phosphatase [K01077; EC 3.1.3.1]
  QR722_14025: alkaline phosphatase [K01077; EC 3.1.3.1]
  QR722_00805: alkaline phosphatase D family protein [K01113; EC 3.1.3.1]
  QR722_15705: phosphate ABC transporter substrate-binding protein [K02040]
  QR722_07355: ATP-binding protein [K07637; EC 2.7.13.3]
  QR722_07360: response regulator transcription factor [K07660]
  envZ (QR722_18470): two-component system sensor histidine kinase EnvZ [K07638; EC 2.7.13.3]
  ompR (QR722_18465): two-component system response regulator OmpR [K07659]
  QR722_03035: ATP-binding protein [K07640; EC 2.7.13.3]
  QR722_03030: response regulator transcription factor [K07662]
  QR722_01845: ATP-binding protein [K07639; EC 2.7.13.3]
  QR722_16145: DegQ family serine endoprotease [K04771; EC 3.4.21.107]
  QR722_00845: efflux RND transporter periplasmic adaptor subunit [K07798]
  QR722_00850: CusA/CzcA family heavy metal efflux RND transporter [K07787]
  QR722_06945: histidine kinase dimerization/phospho-acceptor domain-containing protein [K07645; EC 2.7.13.3]
  QR722_18335: ATP-binding protein [K07645; EC 2.7.13.3]
  QR722_06940: response regulator transcription factor [K07666]
  QR722_05835: flagellin [K02406]
  QR722_05840: flagellin [K02406]
  QR722_05845: flagellin [K02406]
  QR722_05855: flagellin [K02406]
  QR722_06055: flagellin [K02406]
  QR722_13755: RNA polymerase sigma factor FliA [K02405]
  pomA (QR722_13835): flagellar motor protein PomA [K02556]
  arcB (QR722_16295): aerobic respiration two-component sensor histidine kinase ArcB [K07648; EC 2.7.13.3]
  arcA (QR722_01420): two-component system response regulator ArcA [K07773]
  QR722_18725: COX15/CtaA family protein [K02259; EC 1.17.99.9]
  dnaA (QR722_00005): chromosomal replication initiator protein DnaA [K02313]
  QR722_02980: NAD-dependent malic enzyme [K00027; EC 1.1.1.38]
  QR722_03590: response regulator transcription factor [K07705]
  QR722_08185: LytTR family DNA-binding domain-containing protein [K07705]
  QR722_16895: LytTR family DNA-binding domain-containing protein [K08083]
  QR722_13065: ATP-binding cassette domain-containing protein [K09697; EC 7.2.2.4]
  QR722_13060: ABC transporter permease subunit [K09696]
  QR722_02850: 7TM diverse intracellular signaling domain-containing protein [K07678; EC 2.7.13.3]
  uvrY (QR722_09275): UvrY/SirA/GacA family response regulator transcription factor [K07689]
  csrA (QR722_13670): carbon storage regulator CsrA [K03563]
  QR722_18145: serine hydrolase domain-containing protein [K01467; EC 3.5.2.6]
  glnD (QR722_14505): [protein-PII] uridylyltransferase [K00990; EC 2.7.7.59]
  QR722_05420: P-II family nitrogen regulator [K04751]
  QR722_06555: P-II family nitrogen regulator [K04751]
  glnL (QR722_16550): nitrogen regulation protein NR(II) [K07708; EC 2.7.13.3]
  glnG (QR722_16545): nitrogen regulation protein NR(I) [K07712]
  glnA (QR722_16560): glutamate--ammonia ligase [K01915; EC 6.3.1.2]
  QR722_04540: acetyl-CoA C-acyltransferase [K00626; EC 2.3.1.9]
  QR722_06340: acetyl-CoA C-acetyltransferase [K00626; EC 2.3.1.9]
  QR722_06815: acetyl-CoA C-acyltransferase [K00626; EC 2.3.1.9]
  QR722_04715: ATP-binding protein [K10125; EC 2.7.13.3]
  QR722_04720: sigma-54 dependent transcriptional regulator [K10126]
  QR722_16225: RNA polymerase factor sigma-54 [K03092]
  QR722_12295: HAMP domain-containing sensor histidine kinase [K07711; EC 2.7.13.3]
  QR722_12285: sigma 54-interacting transcriptional regulator [K07715]
  QR722_05770: protein-glutamate O-methyltransferase CheR [K00575; EC 2.1.1.80]
  QR722_17860: CheR family methyltransferase [K13924; EC 2.1.1.80, 3.1.1.61]
  QR722_01600: methyl-accepting chemotaxis protein [K03406]
  QR722_02405: methyl-accepting chemotaxis protein [K03406]
  QR722_03445: methyl-accepting chemotaxis protein [K03406]
  QR722_03880: methyl-accepting chemotaxis protein [K03406]
  QR722_04785: methyl-accepting chemotaxis protein [K03406]
  QR722_08510: methyl-accepting chemotaxis protein [K03406]
  QR722_11665: methyl-accepting chemotaxis protein [K03406]
  QR722_12365: methyl-accepting chemotaxis protein [K03406]
  QR722_12455: methyl-accepting chemotaxis protein [K03406]
  QR722_14585: methyl-accepting chemotaxis protein [K03406]
  QR722_03100: PAS domain-containing methyl-accepting chemotaxis protein [K03776]
  QR722_13720: chemotaxis protein CheW [K03408]
  QR722_13725: chemotaxis protein CheW [K03408]
  QR722_13740: chemotaxis protein CheA [K03407; EC 2.7.13.3]
  QR722_03635: response regulator [K03413]
  QR722_12345: response regulator [K03413]
  cheY (QR722_13750): chemotaxis response regulator CheY [K03413]
  QR722_13735: chemotaxis response regulator protein-glutamate methylesterase [K03412; EC 3.1.1.61, 3.5.1.44]
  QR722_05765: chemotaxis protein CheV [K03415]
  QR722_14030: chemotaxis protein CheV [K03415]
  QR722_09920: PAS domain S-box protein [K14986; EC 2.7.13.3]
  QR722_06060: sigma-54 dependent transcriptional regulator [K10941]
  QR722_06065: ATP-binding protein [K10942; EC 2.7.13.3]
  QR722_06070: sigma-54 dependent transcriptional regulator [K10943]
  QR722_13220: Crp/Fnr family transcriptional regulator [K10914]
  QR722_18020: Crp/Fnr family transcriptional regulator [K10914]
  QR722_03110: glutaminase [K01425; EC 3.5.1.2]
  petA (QR722_15380): ubiquinol-cytochrome c reductase iron-sulfur subunit [K00411; EC 7.1.1.8]
  QR722_15375: cytochrome b N-terminal domain-containing protein [K00412]
  QR722_15370: cytochrome c1 [K00413]
  ccoN (QR722_09525): cytochrome-c oxidase, cbb3-type subunit I [K00404; EC 7.1.1.9]
  ccoO (QR722_09520): cytochrome-c oxidase, cbb3-type subunit II [K00405]
  QR722_09515: CcoQ/FixQ family Cbb3-type cytochrome c oxidase assembly chaperone [K00407]
  ccoP (QR722_09510): cytochrome-c oxidase, cbb3-type subunit III [K00406]
  QR722_01975: cytochrome ubiquinol oxidase subunit I [K00425; EC 7.1.1.7]
  cydB (QR722_01970): cytochrome d ubiquinol oxidase subunit II [K00426; EC 7.1.1.7]
  tolC (QR722_16640): outer membrane channel protein TolC [K12340]
  QR722_04990: SLBB domain-containing protein [K01991]
  QR722_05220: polysaccharide export protein [K01991]
  QR722_11910: low molecular weight protein-tyrosine-phosphatase [K25307; EC 3.1.3.48]
  wecB (QR722_14120): UDP-N-acetylglucosamine 2-epimerase (non-hydrolyzing) [K01791; EC 5.1.3.14]
  wecC (QR722_14115): UDP-N-acetyl-D-mannosamine dehydrogenase [K02472; EC 1.1.1.336]
  QR722_08810: glycoside hydrolase family 9 protein [K01179; EC 3.2.1.4]
  QR722_12330: SpoIIE family protein phosphatase [K20977]
  QR722_12335: STAS domain-containing protein [K20978]
  flgM (QR722_05755): flagellar biosynthesis anti-sigma factor FlgM [K02398]

The pathway described above: Two-component system - Aliiglaciecola sp. LCG003
KEGG pathway alii02020
Class: Environmental Information Processing > Signal transduction
